L-proline degradation into L-glutamate in Azospirillum griseum

Class: Amino-acid degradation. Proteins placed by automatic annotation (unreviewed entries).

Sub-pathway: L-glutamate from L-proline
Step 2 of 2: L-glutamate gamma-semialdehyde dehydrogenase (EC 1.2.1.88); proline dehydrogenase (EC 1.5.5.2). Genes: putA (EJ903_04985, A0A3S0K710)
  L-glutamate 5-semialdehyde + NAD(+) + H2O = L-glutamate + NADH + 2 H(+) [RHEA:30235]
  L-proline + a quinone = (S)-1-pyrroline-5-carboxylate + a quinol + H(+) [RHEA:23784]
